Tetrahydrofolylpolyglutamate biosynthesis in Ophiocordyceps australis

Class: Cofactor biosynthesis. Proteins placed by automatic annotation (unreviewed entries).

Member: tetrahydrofolate synthase (EC 6.3.2.17). Genes: CDD81_6103 (A0A2C5X9N9), CDD81_6102 (A0A2C5XHZ8), CDD82_2994 (A0A2C5ZTN2), CDD82_2993 (A0A2C5ZV28)
  (6S)-5,6,7,8-tetrahydrofolyl-(gamma-L-Glu)(n) + L-glutamate + ATP = (6S)-5,6,7,8-tetrahydrofolyl-(gamma-L-Glu)(n+1) + ADP + phosphate + H(+) [RHEA:10580]
Other members. Genes: CDD81_4864 (A0A2C5Y9W8), CDD82_5185 (A0A2C5Z2P3)
